Carbon fixation in photosynthetic organisms - Vibrio parahaemolyticus UCM-V493
KEGG pathway vph00710
Organism: Vibrio parahaemolyticus UCM-V493 (Prokaryotes > Bacteria > other Gammaproteobacteria > Vibrio)
Genes are placed on KEGG's reference pathway by orthology. The organism may not use every step.
Class: Metabolism > Energy metabolism

[CAM (Crassulacean acid metabolism), dark (module M00168, complete in this genome)]
1) Phosphoenolpyruvate + CO2 => Oxaloacetate. Orthophosphate + Oxaloacetate <=> H2O + Phosphoenolpyruvate + CO2 (R00345, EC 4.1.1.31). Catalysed by phosphoenolpyruvate carboxylase: VPUCM_2863.
2) Oxaloacetate => (S)-Malate. (S)-Malate + NAD+ <=> Oxaloacetate + NADH + H+ (R00342, EC 1.1.1.37). Catalysed by malate dehydrogenase: VPUCM_0347.

[Reductive pentose phosphate cycle (Calvin cycle) (module M00165, partly present)]
1) CO2 + D-Ribulose 1,5-bisphosphate => 3-Phospho-D-glycerate. Reaction R00024. No gene is listed for this step.
2) 3-Phospho-D-glycerate => 3-Phospho-D-glyceroyl phosphate. ATP + 3-Phospho-D-glycerate <=> ADP + 3-Phospho-D-glyceroyl phosphate (R01512, EC 2.7.2.3). Catalysed by phosphoglycerate kinase: VPUCM_2682.
3) 3-Phospho-D-glyceroyl phosphate => D-Glyceraldehyde 3-phosphate. D-Glyceraldehyde 3-phosphate + Orthophosphate + NAD+ <=> 3-Phospho-D-glyceroyl phosphate + NADH + H+ (R01061, EC 1.2.1.12). Catalysed by glyceraldehyde 3-phosphate dehydrogenase (phosphorylating): VPUCM_20446, VPUCM_2245.
4) D-Glyceraldehyde 3-phosphate <=> Glycerone phosphate (R01015, EC 5.3.1.1). Catalysed by triosephosphate isomerase (TIM): VPUCM_0264.
5) D-Glyceraldehyde 3-phosphate + Glycerone phosphate => D-Fructose 1,6-bisphosphate. D-Fructose 1,6-bisphosphate <=> Glycerone phosphate + D-Glyceraldehyde 3-phosphate (R01068, EC 4.1.2.13). Catalysed by fructose-bisphosphate aldolase, class II: VPUCM_0787, VPUCM_2681.
6) D-Fructose 1,6-bisphosphate => D-Fructose 6-phosphate. D-Fructose 1,6-bisphosphate + H2O <=> D-Fructose 6-phosphate + Orthophosphate (R00762, EC 3.1.3.11). Catalysed by fructose-1,6-bisphosphatase II: VPUCM_0269; fructose-1,6-bisphosphatase I: VPUCM_0336.
7) D-Fructose 6-phosphate + D-Glyceraldehyde 3-phosphate <=> D-Erythrose 4-phosphate + D-Xylulose 5-phosphate (R01067, EC 2.2.1.1). Catalysed by transketolase: VPUCM_20496, VPUCM_2687.
8) D-Erythrose 4-phosphate + Glycerone phosphate => Sedoheptulose 1,7-bisphosphate. Sedoheptulose 1,7-bisphosphate <=> Glycerone phosphate + D-Erythrose 4-phosphate (R01829, EC 4.1.2.13). Catalysed by fructose-bisphosphate aldolase, class II: VPUCM_0787, VPUCM_2681.
9) From the product of step 7: D-Erythrose 4-phosphate + D-Fructose 6-phosphate => Sedoheptulose 7-phosphate + D-Glyceraldehyde 3-phosphate. Sedoheptulose 7-phosphate + D-Glyceraldehyde 3-phosphate <=> D-Erythrose 4-phosphate + D-Fructose 6-phosphate (R08575, EC 2.2.1.2). Catalysed by transaldolase: VPUCM_20497.
10) From the product of step 8: Sedoheptulose 1,7-bisphosphate => Sedoheptulose 7-phosphate. Reaction R01845. No gene is listed for this step.
11) Sedoheptulose 7-phosphate + D-Glyceraldehyde 3-phosphate <=> D-Ribose 5-phosphate + D-Xylulose 5-phosphate (R01641, EC 2.2.1.1). Catalysed by transketolase: VPUCM_20496, VPUCM_2687.
12) D-Ribose 5-phosphate <=> D-Ribulose 5-phosphate (R01056, EC 5.3.1.6). Catalysed by ribose 5-phosphate isomerase A: VPUCM_2674.
13) From the product of step 11: D-Xylulose 5-phosphate => D-Ribulose 5-phosphate. D-Ribulose 5-phosphate <=> D-Xylulose 5-phosphate (R01529, EC 5.1.3.1). Catalysed by ribulose-phosphate 3-epimerase: VPUCM_2844.
14) D-Ribulose 5-phosphate => D-Ribulose 1,5-bisphosphate. ATP + D-Ribulose 5-phosphate <=> ADP + D-Ribulose 1,5-bisphosphate (R01523, EC 2.7.1.19). Catalysed by phosphoribulokinase: VPUCM_2891.

[Further reactions]
  Oxaloacetate => Phosphoenolpyruvate. ATP + Oxaloacetate <=> ADP + Phosphoenolpyruvate + CO2 (R00341, EC 4.1.1.49). Catalysed by phosphoenolpyruvate carboxykinase (ATP): VPUCM_0124.
  (S)-Malate <=> Pyruvate + CO2. (S)-Malate + NADP+ <=> Pyruvate + CO2 + NADPH + H+ (R00216, EC 1.1.1.40). Catalysed by malate dehydrogenase (oxaloacetate-decarboxylating)(NADP+): VPUCM_2869.

[Modules complete in this genome]
  CAM (Crassulacean acid metabolism), dark (M00168)
